LOC120103164
Organism: Rattus norvegicus (translated from human by orthology)
Identifier: D3Z919

Regulation collected from pathway and interaction resources:
Irf3 activates LOC120103164 [HINT, KEGG; PMID 11303025, 14668346, 19349300]
Irf7 activates LOC120103164 [HINT, Wang; PMID 14668346, 19349300]
Il2 (Interleukin-2) activates LOC120103164 [HPRD, Wang; PMID 3262520]
Signalling regulators without a cited paper, each activates LOC120103164: A0A0G2KAR4, A0A8I6AM21, A6HQE4, A6I2Q1, A6I3I7, Cyrib, F7FAC1, Fos, Ifnb1, Ifng, Ifnl1, Ifnl3, Il4, Jun, Lbr, Mas1, Myom2, Rela [Wang]; Nfkb1 [KEGG, Wang]
Signalling regulators without a cited paper, each inhibits LOC120103164: A0A8I6GI01, A6HL40, A6K4I9, Map2k1, Prdm1 [Wang]
Signalling regulators without a cited paper, each acts on LOC120103164: Rps6ka5, Rps6kb1 [PhosphoPoint]
Irf1 induces transcription of LOC120103164 [CytReg, ExTRI, GEREDB, TFe, TRRUST, DoRothEA confidence A; PMID 10321737, 10358173, 10406469, 11473119, 12077266, 12466898, 1371248, 14581002, 15699120, 15722233, 1614874, 1712401, 17617740, 17785777, 19929594, 23542606, 23670564, 2475256, 27012395, 2911367, 7507207, 7559730, 7606736, 7687740, 7957048, 8004672, 8052267, 8062214, 8621447, 8805641, 9078371, 9315689, 9446577, 9625761, 9707562, 9786932, 9831185]
Irf3 induces transcription of LOC120103164 [CytReg, ExTRI, KEGG, TRRUST, DoRothEA confidence A; PMID 10048763, 10692430, 10933732, 10938111, 11162841, 11303025, 11473119, 11846978, 11884139, 12242290, 12821121, 12829834, 15331713, 15741273, 16380379, 16641293, 17785777, 18539711, 18851954, 19193793, 19349300, 20047764, 20638368, 21795596, 22593165, 23028052, 24185615, 24278020, 24535579, 27012395, 8524823, 9446577, 9707562, 9786932, 9877175, 9891032]
Irf7 induces transcription of LOC120103164 [CytReg, ExTRI, GEREDB, KEGG, NTNU.Curated, SIGNOR, TRRUST, DoRothEA confidence A; PMID 10692430, 10933732, 10938111, 11162841, 11303025, 11473119, 11884139, 12077266, 12138184, 12242290, 15265881, 15699120, 16014964, 16175599, 16251417, 16380379, 16612387, 17236232, 17702615, 17785777, 19349300, 19557165, 19798431, 21670437, 21940674, 24185615, 27012395, 9786932, 9877175]
Irf2 induces transcription of LOC120103164 [CytReg, ExTRI; PMID 10321737, 10454342, 1712401, 17202361, 2475256, 7507207, 7559730, 7687740, 8004672, 8062214, 8805641, 9268360, 9625761]
Irf5 induces transcription of LOC120103164 [CytReg, ExTRI, GOA, KEGG, TRRUST, DoRothEA confidence D; PMID 11303025, 12138184, 12600985, 15805103, 17301153, 18332133, 18824541, 20935208, 21133648]
A0A8I6AJP7 induces transcription of LOC120103164 [CytReg, ExTRI; PMID 10590072, 17702615, 17785777, 18055870, 7678054]
Rela induces transcription of LOC120103164 [ExTRI, KEGG, TRRUST, DoRothEA confidence A; PMID 15331713, 7957928, 8035474, 9446577]
Nfkb1 induces transcription of LOC120103164 [ExTRI, HOCOMOCO, KEGG, TRRUST, DoRothEA confidence C; PMID 15331713, 7957928, 8035474]
F7EYG9 induces transcription of LOC120103164 [ExTRI, NTNU.Curated, TRRUST, DoRothEA confidence D; PMID 15827155, 22280068]
A6HJD2 induces transcription of LOC120103164 [TRRUST; PMID 17374731]
Creb1 (Cyclic AMP-responsive element-binding protein 1) induces transcription of LOC120103164 [ExTRI, NTNU.Curated; PMID 16380379]
Elf4 induces transcription of LOC120103164 [CytReg; PMID 24185615]
Hdac3 represses transcription of LOC120103164 [TRRUST; PMID 22685561]
Mafb (Transcription factor MafB) induces transcription of LOC120103164 [CytReg; PMID 20581830]
Myc (Myc proto-oncogene protein) represses transcription of LOC120103164 [TRRUST, DoRothEA confidence D; PMID 16270532]
Pitx1 (Pituitary homeobox 1) inhibits (majority of sources) or activates LOC120103164 [CytReg, ExTRI, TRRUST, DoRothEA confidence D; PMID 12242290]